Citrate cycle (TCA cycle) - Pedobacter sp. KBS0701
KEGG pathway pek00020
Organism: Pedobacter sp. KBS0701 (Prokaryotes > Bacteria > Bacteroidota > Pedobacter)
The steps and any description are KEGG's general ones. This genome's genes are matched to them by orthology.
Class: Metabolism > Carbohydrate metabolism

The citrate cycle (TCA cycle, Krebs cycle) is an important aerobic pathway for the final steps of the oxidation of carbohydrates and fatty acids. The cycle starts with acetyl-CoA, the activated form of acetate, derived from glycolysis and pyruvate oxidation for carbohydrates and from beta oxidation of fatty acids. The two-carbon acetyl group in acetyl-CoA is transferred to the four-carbon compound of oxaloacetate to form the six-carbon compound of citrate. In a series of reactions two carbons in citrate are oxidized to CO2 and the reaction pathway supplies NADH for use in the oxidative phosphorylation and other metabolic processes. The pathway also supplies important precursor metabolites including 2-oxoglutarate. At the end of the cycle the remaining four-carbon part is transformed back to oxaloacetate. According to the genome sequence data, many organisms seem to lack genes for the full cycle, but contain genes for specific segments.

Citrate cycle (TCA cycle, Krebs cycle) (module M00009, complete in this genome):
(1) Acetyl-CoA + Oxaloacetate <=> Citrate. Citrate + CoA <=> Acetyl-CoA + H2O + Oxaloacetate (R00351, EC 2.3.3.1). Catalysed by citrate synthase: FFJ24_008780.
(2) Citrate <=> Isocitrate. Citrate <=> cis-Aconitate + H2O (R01325, EC 4.2.1.3). Catalysed by aconitate hydratase: FFJ24_017150; aconitate hydratase 2 / 2-methylisocitrate dehydratase: FFJ24_017145. Then: Isocitrate <=> cis-Aconitate + H2O (R01900, EC 4.2.1.3). Catalysed by aconitate hydratase: FFJ24_017150; aconitate hydratase 2 / 2-methylisocitrate dehydratase: FFJ24_017145. Alternatively: Citrate <=> Isocitrate (R01324, EC 4.2.1.3). Catalysed by aconitate hydratase: FFJ24_017150; aconitate hydratase 2 / 2-methylisocitrate dehydratase: FFJ24_017145.
(3) Isocitrate => 2-Oxoglutarate. Isocitrate + NADP+ <=> Oxalosuccinate + NADPH + H+ (R01899, EC 1.1.1.42). Catalysed by isocitrate dehydrogenase: FFJ24_001960. Then: Oxalosuccinate <=> 2-Oxoglutarate + CO2 (R00268, EC 1.1.1.42). Catalysed by isocitrate dehydrogenase: FFJ24_001960. Alternatively: Isocitrate + NADP+ <=> 2-Oxoglutarate + CO2 + NADPH + H+ (R00267, EC 1.1.1.42). Catalysed by isocitrate dehydrogenase: FFJ24_001960.
(4) 2-Oxoglutarate + Enzyme N6-(lipoyl)lysine => [Dihydrolipoyllysine-residue succinyltransferase] S-succinyldihydrolipoyllysine. 2-Oxoglutarate + Thiamin diphosphate <=> 3-Carboxy-1-hydroxypropyl-ThPP + CO2 (R00621, EC 1.2.4.2). Catalysed by 2-oxoglutarate dehydrogenase E1 component: FFJ24_018080. Then: 3-Carboxy-1-hydroxypropyl-ThPP + Enzyme N6-(lipoyl)lysine <=> [Dihydrolipoyllysine-residue succinyltransferase] S-succinyldihydrolipoyllysine + Thiamin diphosphate (R03316, EC 1.2.4.2). Catalysed by 2-oxoglutarate dehydrogenase E1 component: FFJ24_018080. Alternatively: 2-Oxoglutarate + Enzyme N6-(lipoyl)lysine <=> [Dihydrolipoyllysine-residue succinyltransferase] S-succinyldihydrolipoyllysine + CO2 (R01700, EC 1.2.4.2). Catalysed by 2-oxoglutarate dehydrogenase E1 component: FFJ24_018080.
(5) [Dihydrolipoyllysine-residue succinyltransferase] S-succinyldihydrolipoyllysine <=> Succinyl-CoA + Enzyme N6-(dihydrolipoyl)lysine. Succinyl-CoA + Enzyme N6-(dihydrolipoyl)lysine <=> CoA + [Dihydrolipoyllysine-residue succinyltransferase] S-succinyldihydrolipoyllysine (R02570, EC 2.3.1.61). Catalysed by 2-oxoglutarate dehydrogenase E2 component (dihydrolipoamide succinyltransferase): FFJ24_011105, odhB (FFJ24_018075).
(6) Enzyme N6-(dihydrolipoyl)lysine <=> Enzyme N6-(lipoyl)lysine. Enzyme N6-(dihydrolipoyl)lysine + NAD+ <=> Enzyme N6-(lipoyl)lysine + NADH + H+ (R07618, EC 1.8.1.4). Catalysed by dihydrolipoyl dehydrogenase: lpdA (FFJ24_005470), lpdA (FFJ24_024720).
(7) Succinyl-CoA <=> Succinate. ATP + Succinate + CoA <=> ADP + Orthophosphate + Succinyl-CoA (R00405, EC 6.2.1.5). Catalysed by succinyl-CoA synthetase alpha subunit: sucD (FFJ24_015980); succinyl-CoA synthetase beta subunit: sucC (FFJ24_004230).
(8) Succinate <=> Fumarate. Quinone + Succinate <=> Hydroquinone + Fumarate (R02164, EC 1.3.5.1). Catalysed by succinate dehydrogenase flavoprotein subunit: FFJ24_004695, FFJ24_023705; succinate dehydrogenase iron-sulfur subunit: FFJ24_004700, FFJ24_023710; succinate dehydrogenase cytochrome b subunit: FFJ24_004690, FFJ24_023700.
(9) Fumarate <=> (S)-Malate. (S)-Malate <=> Fumarate + H2O (R01082, EC 4.2.1.2). Catalysed by fumarate hydratase, class II: fumC (FFJ24_004670), fumC (FFJ24_024440).
(10) (S)-Malate => Oxaloacetate. (S)-Malate + NAD+ <=> Oxaloacetate + NADH + H+ (R00342, EC 1.1.1.37). Catalysed by malate dehydrogenase: FFJ24_002620. Alternatively: (S)-Malate + Quinone <=> Oxaloacetate + Hydroquinone (R00361, EC 1.1.5.4). Catalysed by malate dehydrogenase (quinone): FFJ24_017730.

Pyruvate oxidation, pyruvate => acetyl-CoA (module M00307, complete in this genome):
(1) Pyruvate + Thiamin diphosphate => 2-(alpha-Hydroxyethyl)thiamine diphosphate. Pyruvate + Thiamin diphosphate <=> 2-(alpha-Hydroxyethyl)thiamine diphosphate + CO2 (R00014, EC 1.2.4.1). Catalysed by pyruvate dehydrogenase E1 component subunit alpha: pdhA (FFJ24_020255); pyruvate dehydrogenase E1 component subunit beta: FFJ24_019290.
(2) 2-(alpha-Hydroxyethyl)thiamine diphosphate + Enzyme N6-(lipoyl)lysine <=> [Dihydrolipoyllysine-residue acetyltransferase] S-acetyldihydrolipoyllysine + Thiamin diphosphate (R03270, EC 1.2.4.1). Catalysed by pyruvate dehydrogenase E1 component subunit alpha: pdhA; pyruvate dehydrogenase E1 component subunit beta: FFJ24_019290.
(3) [Dihydrolipoyllysine-residue acetyltransferase] S-acetyldihydrolipoyllysine <=> Acetyl-CoA + Enzyme N6-(dihydrolipoyl)lysine. Acetyl-CoA + Enzyme N6-(dihydrolipoyl)lysine <=> CoA + [Dihydrolipoyllysine-residue acetyltransferase] S-acetyldihydrolipoyllysine (R02569, EC 2.3.1.12). Catalysed by pyruvate dehydrogenase E2 component (dihydrolipoyllysine-residue acetyltransferase): FFJ24_020260.
  Alternative to steps 1-3: Pyruvate => Acetyl-CoA. Pyruvate + CoA + NAD+ <=> Acetyl-CoA + CO2 + NADH + H+ (R00209, EC 1.2.1.104). Catalysed by pyruvate dehydrogenase E1 component subunit alpha: pdhA; pyruvate dehydrogenase E1 component subunit beta: FFJ24_019290; dihydrolipoyl dehydrogenase: lpdA; pyruvate dehydrogenase E2 component (dihydrolipoyllysine-residue acetyltransferase): FFJ24_020260.
(4) Enzyme N6-(dihydrolipoyl)lysine <=> Enzyme N6-(lipoyl)lysine. Reaction R07618 (lpdA), as in step 6 of module M00009.

Further reactions:
  Oxaloacetate => Phosphoenolpyruvate. ATP + Oxaloacetate <=> ADP + Phosphoenolpyruvate + CO2 (R00341, EC 4.1.1.49). Catalysed by phosphoenolpyruvate carboxykinase (ATP): pckA (FFJ24_024090).

Compounds on the reference map, across all species:
Pyruvate; Acetyl-CoA; 2-Oxoglutarate; Oxaloacetate; Succinate; Thiamin diphosphate; Phosphoenolpyruvate; Succinyl-CoA; Fumarate; (S)-Malate; Citrate; Isocitrate; cis-Aconitate; 2-(alpha-Hydroxyethyl)thiamine diphosphate; Oxalosuccinate; 3-Carboxy-1-hydroxypropyl-ThPP; Enzyme N6-(lipoyl)lysine; Enzyme N6-(dihydrolipoyl)lysine; [Dihydrolipoyllysine-residue succinyltransferase] S-succinyldihydrolipoyllysine; [Dihydrolipoyllysine-residue acetyltransferase] S-acetyldihydrolipoyllysine

Modules complete in this genome:
  Citrate cycle, first carbon oxidation, oxaloacetate => 2-oxoglutarate (M00010)
  Citrate cycle, second carbon oxidation, 2-oxoglutarate => oxaloacetate (M00011)
  Gluconeogenesis, oxaloacetate => fructose-6P (M00003)
  Citrate cycle (TCA cycle, Krebs cycle) (M00009)
  Pyruvate oxidation, pyruvate => acetyl-CoA (M00307)

Related pathways:
  Glycolysis / Gluconeogenesis; Ascorbate and aldarate metabolism; Fatty acid biosynthesis; Fatty acid degradation; Oxidative phosphorylation; Arginine biosynthesis; Alanine, aspartate and glutamate metabolism; Valine, leucine and isoleucine degradation; Tyrosine metabolism; D-Amino acid metabolism; Glyoxylate and dicarboxylate metabolism
